UDP-alpha-D-glucuronate biosynthesis in Hyunsoonleella jejuensis

Class: Nucleotide-sugar biosynthesis. Proteins placed by automatic annotation (unreviewed entries).

Sub-pathway: UDP-alpha-D-glucuronate from UDP-alpha-D-glucose
Step 1 of 1: UDP-glucose 6-dehydrogenase (EC 1.1.1.22). Genes: SAMN05421824_1704 (A0A1H9G6S8)
  UDP-alpha-D-glucose + 2 NAD(+) + H2O = UDP-alpha-D-glucuronate + 2 NADH + 3 H(+) [RHEA:23596]
